Pathway: Histidine metabolism - Streptomyces noursei ZPM
KEGG pathway sall00340
Organism: Streptomyces noursei ZPM (Prokaryotes > Bacteria > Actinomycetota > Streptomyces)
Derived from the reference map by orthology, which does not show that the pathway is active here.
Class: Metabolism > Amino acid metabolism

Histidine biosynthesis, PRPP => histidine (module M00026, complete in this genome):
1. 5-Phospho-alpha-D-ribose 1-diphosphate <=> 1-(5-Phospho-D-ribosyl)-ATP. 1-(5-Phospho-D-ribosyl)-ATP + Diphosphate <=> ATP + 5-Phospho-alpha-D-ribose 1-diphosphate (R01071, EC 2.4.2.17). Catalysed by ATP phosphoribosyltransferase: SAZ_10030.
2. 1-(5-Phospho-D-ribosyl)-ATP => Phosphoribosyl-AMP. 1-(5-Phospho-D-ribosyl)-ATP + H2O <=> Phosphoribosyl-AMP + Diphosphate (R04035, EC 3.6.1.31). Catalysed by phosphoribosyl-ATP pyrophosphohydrolase: hisE (SAZ_10035).
3. Phosphoribosyl-AMP => 5-(5-Phospho-D-ribosylaminoformimino)-1-(5-phosphoribosyl)-imidazole-4-carboxamide. Phosphoribosyl-AMP + H2O <=> 5-(5-Phospho-D-ribosylaminoformimino)-1-(5-phosphoribosyl)-imidazole-4-carboxamide (R04037, EC 3.5.4.19). Catalysed by phosphoribosyl-AMP cyclohydrolase: SAZ_13930.
4. 5-(5-Phospho-D-ribosylaminoformimino)-1-(5-phosphoribosyl)-imidazole-4-carboxamide <=> N-(5'-Phospho-D-1'-ribulosylformimino)-5-amino-1-(5''-phospho-D-ribosyl)-4-imidazolecarboxamide (R04640, EC 5.3.1.16). Catalysed by phosphoribosyl isomerase A: SAZ_13975.
5. N-(5'-Phospho-D-1'-ribulosylformimino)-5-amino-1-(5''-phospho-D-ribosyl)-4-imidazolecarboxamide => D-erythro-1-(Imidazol-4-yl)glycerol 3-phosphate. N-(5'-Phospho-D-1'-ribulosylformimino)-5-amino-1-(5''-phospho-D-ribosyl)-4-imidazolecarboxamide + L-Glutamine <=> D-erythro-1-(Imidazol-4-yl)glycerol 3-phosphate + 1-(5'-Phosphoribosyl)-5-amino-4-imidazolecarboxamide + L-Glutamate (R04558, EC 4.3.2.10). Catalysed by imidazole glycerol-phosphate synthase subunit HisF: SAZ_13965; imidazole glycerol-phosphate synthase subunit HisH: SAZ_13980.
6. D-erythro-1-(Imidazol-4-yl)glycerol 3-phosphate => 3-(Imidazol-4-yl)-2-oxopropyl phosphate. D-erythro-1-(Imidazol-4-yl)glycerol 3-phosphate <=> 3-(Imidazol-4-yl)-2-oxopropyl phosphate + H2O (R03457, EC 4.2.1.19). Catalysed by imidazoleglycerol-phosphate dehydratase: SAZ_13990.
7. 3-(Imidazol-4-yl)-2-oxopropyl phosphate <=> L-Histidinol phosphate. L-Histidinol phosphate + 2-Oxoglutarate <=> 3-(Imidazol-4-yl)-2-oxopropyl phosphate + L-Glutamate (R03243, EC 2.6.1.9). Catalysed by histidinol-phosphate aminotransferase: SAZ_13155, SAZ_13995, SAZ_22750.
8. L-Histidinol phosphate => L-Histidinol. L-Histidinol phosphate + H2O <=> L-Histidinol + Orthophosphate (R03013, EC 3.1.3.15). Catalysed by histidinol-phosphatase: SAZ_28415.
9. L-Histidinol => L-Histidinal. L-Histidinol + NAD+ <=> L-Histidinal + NADH + H+ (R03012, EC 1.1.1.23). Catalysed by histidinol dehydrogenase: SAZ_14000.
10. L-Histidinal => L-Histidine. L-Histidinal + H2O + NAD+ <=> L-Histidine + NADH + H+ (R01163, EC 1.1.1.23). Catalysed by histidinol dehydrogenase: SAZ_14000.

Ergothioneine biosynthesis, bacteria, histidine => ergothioneine (module M01062, partly present):
1. L-Glutamate + L-Cysteine => gamma-L-Glutamyl-L-cysteine. ATP + L-Glutamate + L-Cysteine <=> ADP + Orthophosphate + gamma-L-Glutamyl-L-cysteine (R00894, EC 6.3.2.2). Catalysed by glutamate---cysteine ligase: SAZ_35735.
2. New starting compound: L-Histidine => Hercynine. L-Histidine + 3 S-Adenosyl-L-methionine + H+ <=> Hercynine + 3 S-Adenosyl-L-homocysteine (R01169, EC 2.1.1.44). Catalysed by L-histidine Nalpha-methyltransferase: SAZ_35720.
3. gamma-L-Glutamyl-L-cysteine + Hercynine => gamma-L-Glutamyl-S-(hercyn-2-yl)-L-cysteine S-oxide. Hercynine + gamma-L-Glutamyl-L-cysteine + Oxygen <=> gamma-L-Glutamyl-S-(hercyn-2-yl)-L-cysteine S-oxide + H2O (R11013, EC 1.14.99.50). Catalysed by gamma-glutamyl hercynylcysteine S-oxide synthase: SAZ_35730.
4. gamma-L-Glutamyl-S-(hercyn-2-yl)-L-cysteine S-oxide => S-(Hercyn-2-yl)-L-cysteine S-oxide. gamma-L-Glutamyl-S-(hercyn-2-yl)-L-cysteine S-oxide + H2O <=> S-(Hercyn-2-yl)-L-cysteine S-oxide + L-Glutamate (R11021, EC 3.5.1.118). Catalysed by gamma-glutamyl hercynylcysteine S-oxide hydrolase: SAZ_35725.
5. S-(Hercyn-2-yl)-L-cysteine S-oxide => Ergothioneine. Reaction R11023. No gene is listed for this step.

Histidine degradation, histidine => N-formiminoglutamate => glutamate (module M00045, partly present):
1. L-Histidine => Urocanate. L-Histidine <=> Urocanate + Ammonia (R01168, EC 4.3.1.3). Catalysed by histidine ammonia-lyase: SAZ_06535, SAZ_27305.
2. Urocanate => 4-Imidazolone-5-propanoate. 4-Imidazolone-5-propanoate <=> Urocanate + H2O (R02914, EC 4.2.1.49). Catalysed by urocanate hydratase: SAZ_18685.
3. 4-Imidazolone-5-propanoate => N-Formimino-L-glutamate. 4-Imidazolone-5-propanoate + H2O <=> N-Formimino-L-glutamate (R02288, EC 3.5.2.7). Catalysed by imidazolonepropionase: SAZ_18670.
4. N-Formimino-L-glutamate => N-Formyl-L-glutamate. Reaction R02286. No gene is listed for this step.
5. N-Formyl-L-glutamate => L-Glutamate. Reaction R00525. No gene is listed for this step.

Further reactions:
* Imidazole-4-acetaldehyde => Imidazole-4-acetate. Imidazole-4-acetaldehyde + NAD+ + H2O <=> Imidazole-4-acetate + NADH + H+ (R04065, EC 1.2.1.3). Catalysed by aldehyde dehydrogenase (NAD+): SAZ_11645, SAZ_15390, SAZ_24315, SAZ_27160.

Compounds on the reference map, across all species:
L-Glutamate; 2-Oxoglutarate; L-Aspartate; 5-Phospho-alpha-D-ribose 1-diphosphate; L-Histidine; Carnosine; Histamine; N-Formimino-L-glutamate; Urocanate; L-Histidinol; N-Formyl-L-aspartate; N-Formyl-L-glutamate; L-Histidinol phosphate; N(pi)-Methyl-L-histidine; beta-Alanyl-N(pi)-methyl-L-histidine; 3-(Imidazol-4-yl)-2-oxopropyl phosphate; L-Histidinal; 1-(5-Phospho-D-ribosyl)-ATP; Phosphoribosyl-AMP; Imidazole-4-acetate; Imidazol-5-yl-pyruvate; N-Formimino-L-aspartate; 4-Imidazolone-5-propanoate; 1-(5-Phosphoribosyl)imidazole-4-acetate; D-erythro-1-(Imidazol-4-yl)glycerol 3-phosphate; 1-(5'-Phosphoribosyl)-5-amino-4-imidazolecarboxamide; 5-(5-Phospho-D-ribosylaminoformimino)-1-(5-phosphoribosyl)-imidazole-4-carboxamide; N-(5'-Phospho-D-1'-ribulosylformimino)-5-amino-1-(5''-phospho-D-ribosyl)-4-imidazolecarboxamide; N-Methylhistamine; Imidazole-4-acetaldehyde; (1-Ribosylimidazole)-4-acetate; 4-Imidazolone-5-acetate; 4-(beta-Acetylaminoethyl)imidazole; Hydantoin-5-propionate; Imidazole lactate; Ergothioneine; Thiourocanic acid; 4-Oxoglutaramate; Hercynine; Methylimidazole acetaldehyde; Methylimidazoleacetic acid; N-Carbamyl-L-glutamate; Isoglutamine; Formylisoglutamine; Dihydrourocanate; S-(Hercyn-2-yl)-L-cysteine S-oxide; gamma-L-Glutamyl-S-(hercyn-2-yl)-L-cysteine S-oxide

Modules complete in this genome:
* Histidine biosynthesis, PRPP => histidine (M00026)

Related pathways:
* Pentose phosphate pathway; Purine metabolism; Alanine, aspartate and glutamate metabolism
